Trehalose biosynthesis in Rosistilla oblonga

Class: Glycan biosynthesis. Proteins placed by automatic annotation (unreviewed entries).

Other members. Genes: treZ (Mal33_38900, A0A518IXQ5)
